Glycogen biosynthesis in Hanseniaspora opuntiae

Class: Glycan biosynthesis. Proteins placed by automatic annotation (unreviewed entries).

Member: glycogen(starch) synthase (EC 2.4.1.11). Genes: AWRI3578_g1363 (A0A1E5RRV9)
  [(1->4)-alpha-D-glucosyl](n) + UDP-alpha-D-glucose = [(1->4)-alpha-D-glucosyl](n+1) + UDP + H(+) [RHEA:18549]
Other members. Genes: AWRI3578_g1370 (A0A1E5RS75)
